A KEGG organism pathway
Organism: Arcobacter nitrofigilis (Prokaryotes > Bacteria > Campylobacterota > Arcobacter)
The steps and any description are KEGG's general ones. This genome's genes are matched to them by orthology.

Reactions:
  1-Acyl-sn-glycerol 3-phosphate => Phosphatidate. Phosphatidate + CoA <=> 1-Acyl-sn-glycerol 3-phosphate + Acyl-CoA (R02241, EC 2.3.1.51). Catalysed by 1-acyl-sn-glycerol-3-phosphate acyltransferase: Arnit_0415, Arnit_3072.
  Glycerol => sn-Glycerol 3-phosphate. ATP + Glycerol <=> ADP + sn-Glycerol 3-phosphate (R00847, EC 2.7.1.30). Catalysed by glycerol kinase: Arnit_0878.
  Acyl phosphate + sn-Glycerol 3-phosphate => 1-Acyl-sn-glycerol 3-phosphate. Acyl phosphate + sn-Glycerol 3-phosphate <=> 1-Acyl-sn-glycerol 3-phosphate + Orthophosphate (R12241, EC 2.3.1.275). Catalysed by acyl phosphate:glycerol-3-phosphate acyltransferase: Arnit_0471.
  1,2-Diacyl-sn-glycerol => Phosphatidate. ATP + 1,2-Diacyl-sn-glycerol <=> ADP + Phosphatidate (R02240, EC 2.7.1.107). Catalysed by diacylglycerol kinase (ATP): Arnit_3136.
  D-Glycerate => 2-Phospho-D-glycerate. D-Glycerate + ATP <=> 2-Phospho-D-glycerate + ADP (R08572, EC 2.7.1.165). Catalysed by glycerate 2-kinase: Arnit_1028; glycerate 2-kinase: Arnit_0210.
  Acyl-[acyl-carrier protein] => Acyl phosphate. Acyl-[acyl-carrier protein] + Orthophosphate <=> Acyl phosphate + Acyl-carrier protein (R12240, EC 2.3.1.274). Catalysed by phosphate acyltransferase: Arnit_2751.

This pathway is Glycerolipid metabolism - Arcobacter nitrofigilis.
KEGG pathway ant00561
Class: Metabolism > Lipid metabolism
